Organism: Lonicera japonica
Source: MapMan bin assignment (PLAZA 5.0)

Genes assigned to this bin (1):
- Lj1P1227T90

MapMan bin: Vesicle trafficking > endocytic trafficking > ESCRT-mediated sorting > ESCRT-I complex > component VPS28
Identifier: 22.4.1.1.2
Parent bin: Vesicle trafficking > endocytic trafficking > ESCRT-mediated sorting > ESCRT-I complex
